AGORA2 Caecibacter massiliensis DSM 100188: Heme synthesis
Organism: Caecibacter massiliensis DSM 100188
4 reactions and 4 genes.

1. glutamate-1-semialdehyde aminotransferase (G1SAT), EC 5.4.3.8
   L-Glutamate 1-semialdehyde <-> 5-Amino-4-oxopentanoate  (cytosol)
   Genes: BQ2660_RS07600

2. Porphobilinogen Synthase (PPBNGS), EC 4.2.1.24
   2 5-Amino-4-oxopentanoate -> 2 H2O + H+ + Porphobilinogen  (cytosol)
   Genes: BQ2660_RS07650

3. Hydroxymethylbilane Synthase (HMBS), EC 2.5.1.61, 4.3.1.8
   H2O + 4 Porphobilinogen -> Hydroxymethylbilane + 4 Ammonium  (cytosol)
   Genes: BQ2660_RS07660

4. Uroporphyrinogen-Iii Synthase (UPP3S), EC 4.2.1.75
   Hydroxymethylbilane -> H2O + Uroporphyrinogen III  (cytosol)
   Genes: BQ2660_RS07655